oxidative stress response pathway
Heterocephalus glaber, Rat Genome Database Pathway Ontology annotations

Oxidative stress occurs when the redox balance between pro- and anti-oxidants is upset due to an increase in endogenous or exogenous pro-oxidant stimuli. The response triggers the upregulation of antioxidant and detoxification systems. Oxidants can also act as second messengers to trigger a variety of cellular signaling pathways.

Identifier: PW:0000378
Parent terms: is a stress response pathway
Child terms with annotated genes: nuclear factor, erythroid 2 like 2 signaling pathway (27); glutathione conjugation pathway (1); transport pathway for the elimination of drugs, endogenous or exogenous compounds and metabolites (10)
Evidence codes: ISO sequence orthology

Genes annotated directly (3):
- Nfe2l2 (NFE2 like bZIP transcription factor 2): ISO PMID:29091898
- Nqo1 (NAD(P)H quinone dehydrogenase 1): ISO PMID:12603827; ISO PMID:29091898
- Hmox1 (heme oxygenase 1): ISO PMID:29091898

Further genes annotated to more specific terms (36):
- Abcc10 (ATP binding cassette subfamily C member 10)
- Abcc2 (ATP binding cassette subfamily C member 2)
- Abcc3 (ATP binding cassette subfamily C member 3)
- Abcc5 (ATP binding cassette subfamily C member 5)
- Abcc6 (ATP binding cassette subfamily C member 6)
- Brca1 (BRCA1 DNA repair associated)
- Btrc (beta-transducin repeat containing E3 ubiquitin protein ligase)
- Cdkn1a (cyclin dependent kinase inhibitor 1A)
- Chd6 (chromodomain helicase DNA binding protein 6)
- Crebbp (CREB binding lysine acetyltransferase)
- Cul1 (cullin 1)
- Cul3 (cullin 3)
- Dpp3 (dipeptidyl peptidase 3)
- Gadd45gip1 (GADD45G interacting protein 1)
- Gsk3a (glycogen synthase kinase 3 alpha)
- Gsk3b (glycogen synthase kinase 3 beta)
- Gsta4 (glutathione S-transferase alpha 4)
- Ikbkb (inhibitor of nuclear factor kappa B kinase subunit beta)
- Keap1 (kelch like ECH associated protein 1)
- Maff (MAF bZIP transcription factor F)
- Mafg (MAF bZIP transcription factor G)
- Mafk (MAF bZIP transcription factor K)
- Ncoa3 (nuclear receptor coactivator 3)
- Palb2 (partner and localizer of BRCA2)
- Pgam5 (PGAM family member 5, mitochondrial serine/threonine protein phosphatase)
- Pten (phosphatase and tensin homolog)
- Rbx1 (ring-box 1)
- Rnf4 (ring finger protein 4)
- Siah2 (siah E3 ubiquitin protein ligase 2)
- Skp1 (S-phase kinase associated protein 1)
- Slc22a6 (solute carrier family 22 member 6)
- Slc22a7 (solute carrier family 22 member 7)
- Slco1c1 (solute carrier organic anion transporter family member 1C1)
- Slco4a1 (solute carrier organic anion transporter family member 4A1)
- Slco4c1 (solute carrier organic anion transporter family member 4C1)
- Sqstm1 (sequestosome 1)
